EIF5A hypusination in Thermococcus nautili

Class: Protein modification. Proteins placed by automatic annotation (unreviewed entries).

Member: deoxyhypusine synthase (EC 2.5.1.46). Genes: dys (BD01_0653, W8P0P6)
  [eIF5A protein]-L-lysine + spermidine = [eIF5A protein]-deoxyhypusine + propane-1,3-diamine [RHEA:33299]
